Organism: Anaerobacillus alkalidiazotrophicus. Proteins placed by automatic annotation (unreviewed entries).

Sub-pathway: L-serine from 3-phospho-D-glycerate
Step 1 of 3: phosphoglycerate dehydrogenase (EC 1.1.1.95); 2-oxoglutarate reductase (EC 1.1.1.399). Genes: BKP45_14210 (A0A1S2M3X1)
  (2R)-3-phosphoglycerate + NAD(+) = 3-phosphooxypyruvate + NADH + H(+) [RHEA:12641]
  (R)-2-hydroxyglutarate + NAD(+) = 2-oxoglutarate + NADH + H(+) [RHEA:49612]
Step 2 of 3: phosphoserine transaminase (EC 2.6.1.52). Genes: serC (BKP45_00875, A0A1S2M9R7)
  O-phospho-L-serine + 2-oxoglutarate = 3-phosphooxypyruvate + L-glutamate [RHEA:14329]
  4-(phosphooxy)-L-threonine + 2-oxoglutarate = (R)-3-hydroxy-2-oxo-4-phosphooxybutanoate + L-glutamate [RHEA:16573]

Pathway: L-serine biosynthesis (amino-acid biosynthesis) in Anaerobacillus alkalidiazotrophicus.
